Gluconeogenesis in Entamoeba invadens IP1

Class: Carbohydrate biosynthesis. Proteins placed by automatic annotation (unreviewed entries).

Member: triose-phosphate isomerase (EC 5.3.1.1). Genes: EIN_129190 (L7FN55)
  D-glyceraldehyde 3-phosphate = dihydroxyacetone phosphate [RHEA:18585]
